Protoheme biosynthesis in Micromonospora mirobrigensis

Class: Porphyrin-containing compound metabolism. Proteins placed by automatic annotation (unreviewed entries).

Member: coproporphyrinogen III oxidase (coproporphyrin-forming) (EC 1.3.3.15). Genes: GA0070564_107170 (A0A1C5A1L9)
  coproporphyrinogen III + 3 O2 = coproporphyrin III + 3 H2O2 [RHEA:43436]
Member: coproporphyrin ferrochelatase (EC 4.99.1.9). Genes: cpfC (GA0070564_102733, A0A1C4X5N1)
  Fe-coproporphyrin III + 2 H(+) = coproporphyrin III + Fe(2+) [RHEA:49572]
